Pathway: O-Antigen nucleotide sugar biosynthesis - Photobacterium damselae subsp. damselae
KEGG pathway pds00541
Organism: Photobacterium damselae subsp. damselae (Prokaryotes > Bacteria > other Gammaproteobacteria > Photobacterium)
Derived from the reference map by orthology, which does not show that the pathway is active here.
Class: Metabolism > Glycan biosynthesis and metabolism

CMP-KDO biosynthesis, ribulose-5P => CMP-KDO (module M00063, complete in this genome)
(1) D-Ribulose 5-phosphate <=> D-Arabinose 5-phosphate. D-Arabinose 5-phosphate <=> D-Ribulose 5-phosphate (R01530, EC 5.3.1.13). Catalysed by arabinose-5-phosphate isomerase: CAY62_12470.
(2) D-Arabinose 5-phosphate => 3-Deoxy-D-manno-octulosonate 8-phosphate. 3-Deoxy-D-manno-octulosonate 8-phosphate + Orthophosphate <=> Phosphoenolpyruvate + D-Arabinose 5-phosphate + H2O (R03254, EC 2.5.1.55). Catalysed by 2-dehydro-3-deoxyphosphooctonate aldolase (KDO 8-P synthase): CAY62_10390.
(3) 3-Deoxy-D-manno-octulosonate 8-phosphate => 3-Deoxy-D-manno-octulosonate. 3-Deoxy-D-manno-octulosonate 8-phosphate + H2O <=> 3-Deoxy-D-manno-octulosonate + Orthophosphate (R03350, EC 3.1.3.45). Catalysed by 3-deoxy-D-manno-octulosonate 8-phosphate phosphatase (KDO 8-P phosphatase): CAY62_12475.
(4) 3-Deoxy-D-manno-octulosonate => CMP-3-deoxy-D-manno-octulosonate. CTP + 3-Deoxy-D-manno-octulosonate <=> Diphosphate + CMP-3-deoxy-D-manno-octulosonate (R03351, EC 2.7.7.38). Catalysed by 3-deoxy-manno-octulosonate cytidylyltransferase (CMP-KDO synthetase): CAY62_07825.

dTDP-L-Rha biosynthesis, Glc-1P => dTDP-L-Rha (module M00793, complete in this genome)
(1) D-Glucose 1-phosphate => dTDP-glucose. dTTP + D-Glucose 1-phosphate <=> Diphosphate + dTDP-glucose (R02328, EC 2.7.7.24). Catalysed by glucose-1-phosphate thymidylyltransferase: CAY62_09855.
(2) dTDP-glucose => dTDP-4-oxo-6-deoxy-D-glucose. dTDP-glucose <=> dTDP-4-oxo-6-deoxy-D-glucose + H2O (R06513, EC 4.2.1.46). Catalysed by dTDP-glucose 4,6-dehydratase: CAY62_09860.
(3) dTDP-4-oxo-6-deoxy-D-glucose <=> dTDP-4-dehydro-beta-L-rhamnose (R06514, EC 5.1.3.13). Catalysed by dTDP-4-dehydrorhamnose 3,5-epimerase: CAY62_09845.
(4) dTDP-4-dehydro-beta-L-rhamnose => dTDP-L-rhamnose. dTDP-L-rhamnose + NADP+ <=> dTDP-4-dehydro-beta-L-rhamnose + NADPH + H+ (R02777, EC 1.1.1.133). Catalysed by dTDP-4-dehydrorhamnose reductase: CAY62_09850.

GDP-L-Fuc biosynthesis, GDP-Man => GDP-L-Fuc (module M01016, complete in this genome)
(1) GDP-mannose => GDP-4-dehydro-6-deoxy-D-mannose. GDP-mannose <=> GDP-4-dehydro-6-deoxy-D-mannose + H2O (R00888, EC 4.2.1.47). Catalysed by GDPmannose 4,6-dehydratase: CAY62_10010.
(2) GDP-4-dehydro-6-deoxy-D-mannose => GDP-L-fucose. GDP-L-fucose + NADP+ <=> GDP-4-dehydro-6-deoxy-D-mannose + NADPH + H+ (R05692, EC 1.1.1.271). Catalysed by GDP-L-fucose synthase: CAY62_10005.

ADP-LDmanHep biosynthesis, sedoheptulose-7P => ADP-LDmanHep (module M00064, partly present)
(1) Sedoheptulose 7-phosphate <=> D-glycero-beta-D-manno-Heptose 7-phosphate (R05645, EC 5.3.1.28). Catalysed by D-sedoheptulose 7-phosphate isomerase: CAY62_10825.
(2) D-glycero-beta-D-manno-Heptose 7-phosphate => D-glycero-beta-D-manno-Heptose 1,7-bisphosphate. ATP + D-glycero-beta-D-manno-Heptose 7-phosphate <=> ADP + D-glycero-beta-D-manno-Heptose 1,7-bisphosphate (R05646, EC 2.7.1.167). Catalysed by D-beta-D-heptose 7-phosphate kinase / D-beta-D-heptose 1-phosphate adenosyltransferase: CAY62_01435.
(3) D-glycero-beta-D-manno-Heptose 1,7-bisphosphate => D-glycero-beta-D-manno-Heptose 1-phosphate. D-glycero-beta-D-manno-Heptose 1,7-bisphosphate + H2O <=> D-glycero-beta-D-manno-Heptose 1-phosphate + Orthophosphate (R05647, EC 3.1.3.82). Catalysed by D-glycero-D-manno-heptose 1,7-bisphosphate phosphatase: CAY62_10955.
(4) D-glycero-beta-D-manno-Heptose 1-phosphate => ADP-D-glycero-beta-D-manno-heptose. ATP + D-glycero-beta-D-manno-Heptose 1-phosphate <=> Diphosphate + ADP-D-glycero-beta-D-manno-heptose (R05644, EC 2.7.7.70). Catalysed by D-beta-D-heptose 7-phosphate kinase / D-beta-D-heptose 1-phosphate adenosyltransferase: CAY62_01435.
(5) ADP-D-glycero-beta-D-manno-heptose => ADP-L-glycero-beta-D-manno-heptose. Reaction R05176. No gene is listed for this step.

GDP-DDmanHep biosynthesis, sedoheptulose-7P => GDP-DDmanHep (module M01028, partly present)
(1) Sedoheptulose 7-phosphate <=> D-glycero-alpha-D-manno-Heptose 7-phosphate (R09769, EC 5.3.1.28). Catalysed by D-sedoheptulose 7-phosphate isomerase: CAY62_10825.
(2) D-glycero-alpha-D-manno-Heptose 7-phosphate => D-glycero-alpha-D-manno-Heptose 1,7-bisphosphate. Reaction R09770. No gene is listed for this step.
(3) D-glycero-alpha-D-manno-Heptose 1,7-bisphosphate => D-glycero-alpha-D-manno-Heptose 1-phosphate. D-glycero-alpha-D-manno-Heptose 1,7-bisphosphate + H2O <=> D-glycero-alpha-D-manno-Heptose 1-phosphate + Orthophosphate (R09771, EC 3.1.3.83). Catalysed by D-glycero-D-manno-heptose 1,7-bisphosphate phosphatase: CAY62_10955.
(4) D-glycero-alpha-D-manno-Heptose 1-phosphate => GDP-D-glycero-alpha-D-manno-heptose. Reaction R09772. No gene is listed for this step.

Further reactions
* UDP-glucose => UDP-glucuronate. UDP-glucose + H2O + 2 NAD+ <=> UDP-glucuronate + 2 NADH + 2 H+ (R00286, EC 1.1.1.22). Catalysed by UDPglucose 6-dehydrogenase: CAY62_09790.
* N-Acetyl-D-mannosamine => N-Acetyl-D-mannosamine 6-phosphate. ATP + N-Acetyl-D-mannosamine <=> ADP + N-Acetyl-D-mannosamine 6-phosphate (R02705, EC 2.7.1.60). Catalysed by N-acylmannosamine kinase: CAY62_04480.
* D-Mannose 1-phosphate <=> GDP-mannose. GTP + D-Mannose 1-phosphate <=> Diphosphate + GDP-mannose (R00885, EC 2.7.7.13). Catalysed by mannose-1-phosphate guanylyltransferase: CAY62_09995.
* N-Acetylneuraminate => N-Acetyl-D-mannosamine. N-Acetylneuraminate <=> N-Acetyl-D-mannosamine + Pyruvate (R01811, EC 4.1.3.3). Catalysed by N-acetylneuraminate lyase: CAY62_04465.
* D-Glucose 1-phosphate <=> UDP-glucose. UTP + D-Glucose 1-phosphate <=> Diphosphate + UDP-glucose (R00289, EC 2.7.7.9). Catalysed by UTP--glucose-1-phosphate uridylyltransferase: CAY62_09695, CAY62_09835.
* N-Acetyl-alpha-D-glucosamine 1-phosphate => UDP-N-acetyl-alpha-D-glucosamine. UTP + N-Acetyl-alpha-D-glucosamine 1-phosphate <=> Diphosphate + UDP-N-acetyl-alpha-D-glucosamine (R00416, EC 2.7.7.23). Catalysed by bifunctional UDP-N-acetylglucosamine pyrophosphorylase / glucosamine-1-phosphate N-acetyltransferase: CAY62_14325.

Modules complete in this genome
* CMP-KDO biosynthesis, ribulose-5P => CMP-KDO (M00063)
* dTDP-L-Rha biosynthesis, Glc-1P => dTDP-L-Rha (M00793)
* GDP-L-Fuc biosynthesis, GDP-Man => GDP-L-Fuc (M01016)
